Tetrahydrofolylpolyglutamate biosynthesis in Eulacestoma nigropectus

Class: Cofactor biosynthesis. Proteins placed by automatic annotation (unreviewed entries).

Member: tetrahydrofolate synthase (EC 6.3.2.17). Genes: Fpgs (EULNIG_R14096, A0A7K8CLI7)
  (6S)-5,6,7,8-tetrahydrofolyl-(gamma-L-Glu)(n) + L-glutamate + ATP = (6S)-5,6,7,8-tetrahydrofolyl-(gamma-L-Glu)(n+1) + ADP + phosphate + H(+) [RHEA:10580]
